Cytoskeleton organisation > actin and tubulin folding > post-CCT Tubulin folding pathway > TFC tubulin folding cofactors > cofactor (TFC-E)
Triticum aestivum, MapMan bin assignment (PLAZA 5.0)

Identifier: 20.3.3.1.5
Parent bin: Cytoskeleton organisation > actin and tubulin folding > post-CCT Tubulin folding pathway > TFC tubulin folding cofactors

Genes assigned to this bin (3):
- LOC123103320 (tubulin-folding cofactor E)
- LOC123179831 (tubulin-folding cofactor E)
- LOC123185326 (tubulin-folding cofactor E)
